One subsystem of Gut microbiome atlas model msp_0541, a genome-scale metabolic model of unclassified Clostridiales 5 (metagenomic species pangenome msp_0541): 3 reactions.
The model file names no subsystems; reactions are grouped by the subsystem or pathway that their identifiers have in BiGG, VMH, KEGG or MetaCyc, so a group may be only a fragment of its pathway.

reaction | equation | compartment | EC | gene rule | PMID
rxn07679 | H2O + trans-2-Enoyl-OPC8-CoA -> 3-Hydroxy-OPC8-CoA | cytosol | 4.2.1.17, 4.2.1.74 | - | -
rxn07683 | H2O + trans-2-Enoyl-OPC6-CoA -> 3-Hydroxy-OPC6-CoA | cytosol | 4.2.1.17, 4.2.1.74 | - | -
rxn07687 | H2O + trans-2-Enoyl-OPC4-CoA -> 3-Hydroxy-OPC4-CoA | cytosol | 4.2.1.17, 4.2.1.74 | - | -

Subsystem: alpha-Linolenic acid metabolism